Carbon fixation in photosynthetic organisms - Borreliella burgdorferi ZS7
KEGG pathway bbz00710
Organism: Borreliella burgdorferi ZS7 (Prokaryotes > Bacteria > Spirochaetota > Borreliella)
The steps and any description are KEGG's general ones. This genome's genes are matched to them by orthology.
Class: Metabolism > Energy metabolism

## Reactions
* 3-Phospho-D-glycerate => 3-Phospho-D-glyceroyl phosphate. ATP + 3-Phospho-D-glycerate <=> ADP + 3-Phospho-D-glyceroyl phosphate (R01512, EC 2.7.2.3). Catalysed by phosphoglycerate kinase: pgk (BbuZS7_0057).
* 3-Phospho-D-glyceroyl phosphate => D-Glyceraldehyde 3-phosphate. D-Glyceraldehyde 3-phosphate + Orthophosphate + NAD+ <=> 3-Phospho-D-glyceroyl phosphate + NADH + H+ (R01061, EC 1.2.1.12). Catalysed by glyceraldehyde 3-phosphate dehydrogenase (phosphorylating): gap (BbuZS7_0058).
* D-Glyceraldehyde 3-phosphate <=> Glycerone phosphate (R01015, EC 5.3.1.1). Catalysed by triosephosphate isomerase (TIM): tpiA (BbuZS7_0056).
* D-Glyceraldehyde 3-phosphate + Glycerone phosphate => D-Fructose 1,6-bisphosphate. D-Fructose 1,6-bisphosphate <=> Glycerone phosphate + D-Glyceraldehyde 3-phosphate (R01068, EC 4.1.2.13). Catalysed by fructose-bisphosphate aldolase, class II: fbaA (BbuZS7_0451).
* D-Erythrose 4-phosphate + Glycerone phosphate => Sedoheptulose 1,7-bisphosphate. Sedoheptulose 1,7-bisphosphate <=> Glycerone phosphate + D-Erythrose 4-phosphate (R01829, EC 4.1.2.13). Catalysed by fructose-bisphosphate aldolase, class II: fbaA.
* D-Ribose 5-phosphate <=> D-Ribulose 5-phosphate (R01056, EC 5.3.1.6). Catalysed by ribose 5-phosphate isomerase A: rpiA (BbuZS7_0677).
